Pathway: Quorum sensing - Bacillus rugosus
KEGG pathway bry02024
Organism: Bacillus rugosus (Prokaryotes > Bacteria > Bacilli > Bacillus)
The steps and any description are KEGG's general ones. This genome's genes are matched to them by orthology.
Class: Cellular Processes > Cellular community - prokaryotes

## Interactions and regulation (reference wiring, genes placed by orthology)
Key: -> activation, -| inhibition, => induced expression, =| repressed expression, --- binding, -+- dissociation, ..> indirect effect, -/- lost interaction, ... state change.
M0696_15300 [luxS] is linked to R-THMF (relation type not given)
phrC is linked to rapC and rapB via PhrC pentapeptide/PhrF pentapeptide/PhrK pentapeptide
rapB -| spo0F (dephosphorylation)
spo0F -> spo0A (phosphorylation)
rapC -| comA
comA => comS; srfAA; srfAC; srfAD
comA -| M0696_19045 [rapF]
comS -> comK (indirect effect)
M0696_19050 [phrF] is linked to M0696_19045 [rapF] via PhrC pentapeptide/PhrF pentapeptide/PhrK pentapeptide
M0696_20520 [phrG] is linked to M0696_20515 [rapG] via PhrC pentapeptide/PhrF pentapeptide/PhrK pentapeptide
M0696_20515 [rapG] -| comA; degU
M0696_03945 [phrH] is linked to M0696_03940 [rapH]/M0696_13275 [rapH] via PhrC pentapeptide/PhrF pentapeptide/PhrK pentapeptide
M0696_03940 [rapH]/M0696_13275 [rapH] -| comA; degU
M0696_03940 [rapH]/M0696_13275 [rapH] -| spo0F (dephosphorylation)
phrA is linked to rapA via PhrC pentapeptide/PhrF pentapeptide/PhrK pentapeptide
rapA -| spo0F (dephosphorylation)
phrE is linked to rapE via PhrC pentapeptide/PhrF pentapeptide/PhrK pentapeptide
rapE -| spo0F (dephosphorylation)
spo0B -> spo0A (phosphorylation)

## Genes
M0696_15300: S-ribosylhomocysteine lyase [K07173; EC 4.4.1.21]
hfq (M0696_09355): RNA chaperone Hfq [K03666]
trpE (M0696_11200): anthranilate synthase component I [K01657; EC 4.1.3.27]
M0696_04295: pectate lyase [K01728; EC 4.2.2.2]
lcfB (M0696_05760): long-chain-fatty-acid--CoA ligase LcfB [K01897; EC 6.2.1.3]
lcfA (M0696_14300): long-chain-fatty-acid--CoA ligase LcfA [K01897; EC 6.2.1.3]
M0696_03285: glycoside hydrolase family 26 protein [K01218; EC 3.2.1.78]
ribD (M0696_11505): bifunctional diaminohydroxyphosphoribosylaminopyrimidine deaminase/5-amino-6-(5-phosphoribosylamino)uracil reductase RibD [K11752; EC 3.5.4.26, 1.1.1.193]
M0696_06295: peptide ABC transporter substrate-binding protein [K15580]
oppB (M0696_06300): oligopeptide ABC transporter permease OppB [K15581]
oppC (M0696_06305): oligopeptide ABC transporter permease OppC [K15582]
oppD (M0696_06310): oligopeptide ABC transporter ATP-binding protein OppD [K15583]
oppF (M0696_06315): oligopeptide ABC transporter ATP-binding protein OppF [K10823]
M0696_06270: peptide-binding protein [K02035]
M0696_06275: ABC transporter permease [K02033]
M0696_06280: ABC transporter permease [K02034]
appD (M0696_06260): oligopeptide ABC transporter ATP-binding protein AppD [K02031]
appF (M0696_06265): oligopeptide ABC transporter ATP-binding protein AppF [K02032]
M0696_07120: ATP-binding cassette domain-containing protein [K02032]
spoIIIJ (M0696_20985): YidC family membrane integrase SpoIIIJ [K03217]
M0696_11840: membrane protein insertase YidC [K03217]
mpr (M0696_01345): extracellular metalloprotease Mpr [K01318; EC 3.4.21.19]
comX (M0696_15965): competence pheromone ComX [K02253]
M0696_15970: polyprenyl synthetase family protein [K02251]
comA (M0696_15955): two-component system response regulator ComA [K07691]
comS (M0696_02020): competence protein ComS [K02252]
comK (M0696_05835): competence transcription factor ComK [K02250]
srfAA (M0696_02010): surfactin non-ribosomal peptide synthetase SrfAA [K15654]
srfAC (M0696_02035): surfactin non-ribosomal peptide synthetase SrfAC [K15656]
srfAD (M0696_02040): surfactin biosynthesis thioesterase SrfAD [K15657]
phrC (M0696_02185): phosphatase RapC inhibitor PhrC [K06353]
M0696_19050: PhrC/PhrF family phosphatase-inhibitory pheromone [K06355]
M0696_20520: phosphatase [K06356]
M0696_03945: phosphatase RapH inhibitor [K20389]
phrA (M0696_06795): phosphatase RapA inhibitor PhrA [K06352]
phrE (M0696_12855): phosphatase RapE inhibitor PhrE [K06354]
phrE (M0696_13280): phosphatase RapE inhibitor PhrE [K06354]
secDF (M0696_13805): protein translocase subunit SecDF [K12257]
secE (M0696_00645): preprotein translocase subunit SecE [K03073]
secG (M0696_16970): preprotein translocase subunit SecG [K03075]
secY (M0696_00825): preprotein translocase subunit SecY [K03076]
yajC (M0696_13830): preprotein translocase subunit YajC [K03210]
secA (M0696_17865): preprotein translocase subunit SecA [K03070; EC 7.4.2.8]
ftsY (M0696_08655): signal recognition particle-docking protein FtsY [K03110]
ffh (M0696_08670): signal recognition particle protein [K03106; EC 3.6.5.4]
rapC (M0696_02180): response regulator aspartate phosphatase RapC [K06361; EC 3.1.-.-]
M0696_19045: tetratricopeptide repeat protein [K06364; EC 3.1.-.-]
M0696_20515: tetratricopeptide repeat protein [K06365; EC 3.1.-.-]
M0696_03940: tetratricopeptide repeat protein [K06366; EC 3.1.-.-]
M0696_13275: aspartate phosphatase [K06366; EC 3.1.-.-]
rapA (M0696_06790): response regulator aspartate phosphatase RapA [K06359; EC 3.1.-.-]
rapE (M0696_12850): response regulator aspartate phosphatase RapE [K06363; EC 3.1.-.-]
rapB (M0696_18655): response regulator aspartate phosphatase RapB [K06360; EC 3.1.-.-]
degU (M0696_17965): two-component system response regulator DegU [K07692]
spo0F (M0696_18880): sporulation initiation phosphotransferase Spo0F [K02490]
spo0B (M0696_13945): sporulation initiation phosphotransferase Sop0B [K06375; EC 2.7.-.-]
spo0A (M0696_12010): sporulation transcription factor Spo0A [K07699]
